Purine metabolism - Aliarcobacter cryaerophilus
KEGG pathway acre00230
Organism: Aliarcobacter cryaerophilus (Prokaryotes > Bacteria > Campylobacterota > Aliarcobacter)
The steps and any description are KEGG's general ones. This genome's genes are matched to them by orthology.
Class: Metabolism > Nucleotide metabolism

Guanine ribonucleotide biosynthesis, IMP => GDP,GTP (module M00050, complete in this genome):
Step 1: IMP => Xanthosine 5'-phosphate. IMP + NAD+ + H2O <=> Xanthosine 5'-phosphate + NADH + H+ (R01130, EC 1.1.1.205). Catalysed by IMP dehydrogenase: guaB (ACRYA_0813).
Step 2: Xanthosine 5'-phosphate => GMP. ATP + Xanthosine 5'-phosphate + Ammonia <=> AMP + Diphosphate + GMP (R01230, EC 6.3.5.2). Catalysed by GMP synthase (glutamine-hydrolysing): guaA (ACRYA_0911). Alternatively: ATP + Xanthosine 5'-phosphate + L-Glutamine + H2O <=> AMP + Diphosphate + GMP + L-Glutamate (R01231, EC 6.3.5.2). Catalysed by GMP synthase (glutamine-hydrolysing): guaA.
Step 3: GMP <=> GDP. ATP + GMP <=> ADP + GDP (R00332, EC 2.7.4.8). Catalysed by guanylate kinase: gmk (ACRYA_1458).
Step 4: GDP <=> GTP. ATP + GDP <=> ADP + GTP (R00330, EC 2.7.4.6). Catalysed by nucleoside-diphosphate kinase: ndk (ACRYA_1677).

Adenine ribonucleotide biosynthesis, IMP => ADP,ATP (module M00049, complete in this genome):
Step 1: IMP => N6-(1,2-Dicarboxyethyl)-AMP. GTP + IMP + L-Aspartate <=> GDP + Orthophosphate + N6-(1,2-Dicarboxyethyl)-AMP (R01135, EC 6.3.4.4). Catalysed by adenylosuccinate synthase: purA (ACRYA_1914).
Step 2: N6-(1,2-Dicarboxyethyl)-AMP => AMP. N6-(1,2-Dicarboxyethyl)-AMP <=> Fumarate + AMP (R01083, EC 4.3.2.2). Catalysed by adenylosuccinate lyase: purB (ACRYA_1964).
Step 3: AMP <=> ADP. ATP + AMP <=> 2 ADP (R00127, EC 2.7.4.3). Catalysed by adenylate kinase: adk (ACRYA_1260), adkII (ACRYA_1261).
Step 4: ADP <=> ATP. ATP + NDP <=> ADP + Nucleoside triphosphate (R00331, EC 2.7.4.6). Catalysed by nucleoside-diphosphate kinase: ndk.

Deoxyribonucleotide biosynthesis, ADP/GDP/CDP/UDP => dATP/dGTP/dCTP/dUTP (module M00053, complete in this genome):
Step 1: ADP => dADP. dADP + Thioredoxin disulfide + H2O <=> Thioredoxin + ADP (R02017, EC 1.17.4.1). Catalysed by ribonucleoside-diphosphate reductase alpha chain: nrdA (ACRYA_1965); ribonucleoside-diphosphate reductase beta chain: nrdB (ACRYA_1966).
Step 2: dADP <=> dATP. ATP + dADP <=> ADP + dATP (R01137, EC 2.7.4.6). Catalysed by nucleoside-diphosphate kinase: ndk.
Step 3: New starting compound: GDP => dGDP. dGDP + Thioredoxin disulfide + H2O <=> GDP + Thioredoxin (R02019, EC 1.17.4.1). Catalysed by ribonucleoside-diphosphate reductase alpha chain: nrdA; ribonucleoside-diphosphate reductase beta chain: nrdB.
Step 4: dGDP <=> dGTP. ATP + dGDP <=> ADP + dGTP (R01857, EC 2.7.4.6). Catalysed by nucleoside-diphosphate kinase: ndk.
Step 5: New starting compound: CDP => dCDP. dCDP + Thioredoxin disulfide + H2O <=> Thioredoxin + CDP (R02024, EC 1.17.4.1). Catalysed by ribonucleoside-diphosphate reductase alpha chain: nrdA; ribonucleoside-diphosphate reductase beta chain: nrdB.
Step 6: dCDP => dCTP. ATP + dCDP <=> ADP + dCTP (R02326, EC 2.7.4.6). Catalysed by nucleoside-diphosphate kinase: ndk.
Step 7: New starting compound: UDP => dUDP. dUDP + Thioredoxin disulfide + H2O <=> Thioredoxin + UDP (R02018, EC 1.17.4.1). Catalysed by ribonucleoside-diphosphate reductase alpha chain: nrdA; ribonucleoside-diphosphate reductase beta chain: nrdB.
Step 8: dUDP => dUTP. ATP + dUDP <=> ADP + dUTP (R02331, EC 2.7.4.6). Catalysed by nucleoside-diphosphate kinase: ndk.

De novo purine biosynthesis, PRPP + glutamine => IMP (module M00048, partly present):
Step 1: 5-Phospho-alpha-D-ribose 1-diphosphate + L-Glutamine => 5-Phosphoribosylamine. 5-Phosphoribosylamine + Diphosphate + L-Glutamate <=> L-Glutamine + 5-Phospho-alpha-D-ribose 1-diphosphate + H2O (R01072, EC 2.4.2.14). Catalysed by amidophosphoribosyltransferase: purF (ACRYA_1701).
Step 2: 5-Phosphoribosylamine => 5'-Phosphoribosylglycinamide. ATP + 5-Phosphoribosylamine + Glycine <=> ADP + Orthophosphate + 5'-Phosphoribosylglycinamide (R04144, EC 6.3.4.13). Catalysed by phosphoribosylamine---glycine ligase: purD (ACRYA_0975).
Step 3: 5'-Phosphoribosylglycinamide => 5'-Phosphoribosyl-N-formylglycinamide. 10-Formyltetrahydrofolate + 5'-Phosphoribosylglycinamide <=> Tetrahydrofolate + 5'-Phosphoribosyl-N-formylglycinamide (R04325, EC 2.1.2.2). Catalysed by phosphoribosylglycinamide formyltransferase 1: purN (ACRYA_2040).
Step 4: 5'-Phosphoribosyl-N-formylglycinamide => 2-(Formamido)-N1-(5'-phosphoribosyl)acetamidine. ATP + 5'-Phosphoribosyl-N-formylglycinamide + L-Glutamine + H2O <=> ADP + Orthophosphate + 2-(Formamido)-N1-(5'-phosphoribosyl)acetamidine + L-Glutamate (R04463, EC 6.3.5.3). Catalysed by phosphoribosylformylglycinamidine synthase subunit PurS: purS (ACRYA_1728); phosphoribosylformylglycinamidine synthase subunit PurQ / glutaminase: purQ (ACRYA_1729); phosphoribosylformylglycinamidine synthase subunit PurL: purL (ACRYA_1645).
Step 5: 2-(Formamido)-N1-(5'-phosphoribosyl)acetamidine => Aminoimidazole ribotide. ATP + 2-(Formamido)-N1-(5'-phosphoribosyl)acetamidine <=> ADP + Orthophosphate + Aminoimidazole ribotide (R04208, EC 6.3.3.1). Catalysed by phosphoribosylformylglycinamidine cyclo-ligase: purM (ACRYA_1924).
Step 6: Aminoimidazole ribotide => 5-Carboxyamino-1-(5-phospho-D-ribosyl)imidazole. Reaction R07404. No gene is listed for this step.
Step 7: 5-Carboxyamino-1-(5-phospho-D-ribosyl)imidazole <=> 1-(5-Phospho-D-ribosyl)-5-amino-4-imidazolecarboxylate (R07405, EC 5.4.99.18). Catalysed by 5-(carboxyamino)imidazole ribonucleotide mutase: purE2 (ACRYA_0306).
Step 8: 1-(5-Phospho-D-ribosyl)-5-amino-4-imidazolecarboxylate <=> 1-(5'-Phosphoribosyl)-5-amino-4-(N-succinocarboxamide)-imidazole. ATP + 1-(5-Phospho-D-ribosyl)-5-amino-4-imidazolecarboxylate + L-Aspartate <=> ADP + Orthophosphate + 1-(5'-Phosphoribosyl)-5-amino-4-(N-succinocarboxamide)-imidazole (R04591, EC 6.3.2.6). Catalysed by phosphoribosylaminoimidazole-succinocarboxamide synthase: purC (ACRYA_1727).
Step 9: 1-(5'-Phosphoribosyl)-5-amino-4-(N-succinocarboxamide)-imidazole <=> 1-(5'-Phosphoribosyl)-5-amino-4-imidazolecarboxamide. 1-(5'-Phosphoribosyl)-5-amino-4-(N-succinocarboxamide)-imidazole <=> Fumarate + 1-(5'-Phosphoribosyl)-5-amino-4-imidazolecarboxamide (R04559, EC 4.3.2.2). Catalysed by adenylosuccinate lyase: purB.
Step 10: 1-(5'-Phosphoribosyl)-5-amino-4-imidazolecarboxamide => 1-(5'-Phosphoribosyl)-5-formamido-4-imidazolecarboxamide. 10-Formyltetrahydrofolate + 1-(5'-Phosphoribosyl)-5-amino-4-imidazolecarboxamide <=> Tetrahydrofolate + 1-(5'-Phosphoribosyl)-5-formamido-4-imidazolecarboxamide (R04560, EC 2.1.2.3). Catalysed by phosphoribosylaminoimidazolecarboxamide formyltransferase / IMP cyclohydrolase: purH (ACRYA_1644).
Step 11: 1-(5'-Phosphoribosyl)-5-formamido-4-imidazolecarboxamide <=> IMP. IMP + H2O <=> 1-(5'-Phosphoribosyl)-5-formamido-4-imidazolecarboxamide (R01127, EC 3.5.4.10). Catalysed by phosphoribosylaminoimidazolecarboxamide formyltransferase / IMP cyclohydrolase: purH.

Adenine ribonucleotide degradation, AMP => Urate (module M00958, partly present):
Step 1: AMP => IMP. Reaction R00181. No gene is listed for this step.
Step 2: IMP => Inosine. IMP + H2O <=> Inosine + Orthophosphate (R01126, EC 3.1.3.5). Catalysed by 5'/3'-nucleotidase: umpG (ACRYA_1935).
Step 3: From the substrate of step 1: AMP => Adenosine. AMP + H2O <=> Adenosine + Orthophosphate (R00183, EC 3.1.3.5). Catalysed by 5'/3'-nucleotidase: umpG.
Step 4: Adenosine => Inosine. Adenosine + H2O <=> Inosine + Ammonia (R01560, EC 3.5.4.4). Catalysed by purine-nucleoside/S-methyl-5'-thioadenosine phosphorylase / adenosine deaminase: ACRYA_0826.
Step 5: Inosine <=> Hypoxanthine. Inosine + Orthophosphate <=> Hypoxanthine + alpha-D-Ribose 1-phosphate (R01863, EC 2.4.2.1). Catalysed by purine-nucleoside/S-methyl-5'-thioadenosine phosphorylase / adenosine deaminase: ACRYA_0826; purine/pyrimidine-nucleoside phosphorylase: ACRYA_0689, ACRYA_1227.
Step 6: Hypoxanthine => Xanthine. Reaction R01768 or R01769. No gene is listed for this step.
Step 7: Xanthine => Urate. Reaction R02103 or R02107. No gene is listed for this step.

Guanine ribonucleotide degradation, GMP => Urate (module M00959, partly present):
Step 1: GMP => Guanosine. GMP + H2O <=> Guanosine + Orthophosphate (R01227, EC 3.1.3.5). Catalysed by 5'/3'-nucleotidase: umpG.
Step 2: Guanosine <=> Guanine. Guanosine + Orthophosphate <=> Guanine + alpha-D-Ribose 1-phosphate (R02147, EC 2.4.2.1). Catalysed by purine-nucleoside/S-methyl-5'-thioadenosine phosphorylase / adenosine deaminase: ACRYA_0826; purine/pyrimidine-nucleoside phosphorylase: ACRYA_0689, ACRYA_1227.
Step 3: Guanine => Xanthine. Reaction R01676. No gene is listed for this step.
Step 4: Xanthine => Urate. Reaction R02103 or R02107. No gene is listed for this step.

Further reactions:
D-Ribose 5-phosphate => 5-Phospho-alpha-D-ribose 1-diphosphate. ATP + D-Ribose 5-phosphate <=> AMP + 5-Phospho-alpha-D-ribose 1-diphosphate (R01049, EC 2.7.6.1). Catalysed by ribose-phosphate pyrophosphokinase: prs (ACRYA_1501).
1-(5'-Phosphoribosyl)-5-amino-4-imidazolecarboxamide <=> 5-Amino-4-imidazolecarboxyamide. 1-(5'-Phosphoribosyl)-5-amino-4-imidazolecarboxamide + Diphosphate <=> 5-Amino-4-imidazolecarboxyamide + 5-Phospho-alpha-D-ribose 1-diphosphate (R04378, EC 2.4.2.7). Catalysed by adenine phosphoribosyltransferase: apt (ACRYA_1539).
dAMP <=> dADP. ATP + dAMP <=> ADP + dADP (R01547, EC 2.7.4.3). Catalysed by adenylate kinase: adk, adkII.
dAMP <=> Deoxyadenosine. dAMP + H2O <=> Deoxyadenosine + Orthophosphate (R02088, EC 3.1.3.5). Catalysed by 5'/3'-nucleotidase: umpG.
AMP <=> Adenine. AMP + Diphosphate <=> Adenine + 5-Phospho-alpha-D-ribose 1-diphosphate (R00190, EC 2.4.2.7). Catalysed by adenine phosphoribosyltransferase: apt.
Adenosine <=> Adenine. Adenosine + Orthophosphate <=> Adenine + alpha-D-Ribose 1-phosphate (R01561, EC 2.4.2.1). Catalysed by purine-nucleoside/S-methyl-5'-thioadenosine phosphorylase / adenosine deaminase: ACRYA_0826; purine/pyrimidine-nucleoside phosphorylase: ACRYA_0689, ACRYA_1227.
Xanthine => Xanthosine 5'-phosphate. Xanthosine 5'-phosphate + Diphosphate <=> Xanthine + 5-Phospho-alpha-D-ribose 1-diphosphate (R02142, EC 2.4.2.22). Catalysed by xanthine phosphoribosyltransferase: ACRYA_1109.
Xanthosine 5'-phosphate => Xanthosine. Xanthosine 5'-phosphate + H2O <=> Xanthosine + Orthophosphate (R02719, EC 3.1.3.5). Catalysed by 5'/3'-nucleotidase: umpG.
Xanthosine <=> Xanthine. Xanthosine + Orthophosphate <=> Xanthine + alpha-D-Ribose 1-phosphate (R02297, EC 2.4.2.1). Catalysed by purine/pyrimidine-nucleoside phosphorylase: ACRYA_0689, ACRYA_1227.
ADP => P1,P4-Bis(5'-adenosyl)tetraphosphate. ADP + ATP <=> Orthophosphate + P1,P4-Bis(5'-adenosyl)tetraphosphate (R00126, EC 2.7.7.53). Catalysed by ATP adenylyltransferase: ACRYA_0625.
ATP => 3',5'-Cyclic AMP. ATP <=> 3',5'-Cyclic AMP + Diphosphate (R00089, EC 4.6.1.1). Catalysed by adenylate cyclase: ACRYA_0917.
ATP => dATP. ATP + Formate <=> dATP + CO2 + H2O (R11634, EC 1.1.98.6). Catalysed by ribonucleoside-triphosphate reductase (formate): nrdD2 (ACRYA_1013).
Guanine => GMP. GMP + Diphosphate <=> Guanine + 5-Phospho-alpha-D-ribose 1-diphosphate (R01229, EC 2.4.2.22). Catalysed by xanthine phosphoribosyltransferase: ACRYA_1109.
dGTP => dGMP. dGTP + H2O <=> dGMP + Diphosphate (R01855, EC 3.6.1.-). Catalysed by XTP/dITP diphosphohydrolase: ACRYA_0587.
dGMP <=> Deoxyguanosine. dGMP + H2O <=> Deoxyguanosine + Orthophosphate (R01968, EC 3.1.3.5). Catalysed by 5'/3'-nucleotidase: umpG.
dGMP <=> dGDP. ATP + dGMP <=> ADP + dGDP (R02090, EC 2.7.4.8). Catalysed by guanylate kinase: gmk.
N6-Succino-2-amino-2'-deoxyadenylate => dZMP. N6-Succino-2-amino-2'-deoxyadenylate <=> dZMP + Fumarate (R12851, EC 4.3.2.2). Catalysed by adenylosuccinate lyase: purB.
dZMP => dZDP. dZMP + ATP <=> dZDP + ADP (R12852, EC 2.7.4.8). Catalysed by guanylate kinase: gmk.
dZDP => dZTP. dZDP + ATP <=> dZTP + ADP (R12853, EC 2.7.4.6). Catalysed by nucleoside-diphosphate kinase: ndk.
dGTP => Deoxyguanosine. dGTP + H2O <=> Deoxyguanosine + Triphosphate (R01856, EC 3.1.5.1). Catalysed by dGTPase: dgt (ACRYA_a0010).
GTP => Guanosine 3'-diphosphate 5'-triphosphate. ATP + GTP <=> AMP + Guanosine 3'-diphosphate 5'-triphosphate (R00429, EC 2.7.6.5). Catalysed by GTP diphosphokinase / guanosine-3',5'-bis(diphosphate) 3'-diphosphatase: spoT (ACRYA_1558).
Guanosine 3'-diphosphate 5'-triphosphate <=> Guanosine 3',5'-bis(diphosphate). Guanosine 3'-diphosphate 5'-triphosphate + H2O <=> Guanosine 3',5'-bis(diphosphate) + Orthophosphate (R03409, EC 3.6.1.11, 3.6.1.40). Catalysed by exopolyphosphatase / guanosine-5'-triphosphate,3'-diphosphate pyrophosphatase: gppA (ACRYA_0527), ACRYA_0986.
Guanosine 3',5'-bis(diphosphate) <=> GDP. Guanosine 3',5'-bis(diphosphate) + H2O <=> GDP + Diphosphate (R00336, EC 3.1.7.2). Catalysed by GTP diphosphokinase / guanosine-3',5'-bis(diphosphate) 3'-diphosphatase: spoT.
GTP => 3',5'-Cyclic GMP. GTP <=> 3',5'-Cyclic GMP + Diphosphate (R00434, EC 4.6.1.1). Catalysed by adenylate cyclase: ACRYA_0917.
GTP => dGTP. GTP + Formate <=> dGTP + CO2 + H2O (R11633, EC 1.1.98.6). Catalysed by ribonucleoside-triphosphate reductase (formate): nrdD2.
IDP <=> ITP. ATP + IDP <=> ADP + ITP (R00722, EC 2.7.4.6). Catalysed by nucleoside-diphosphate kinase: ndk.
ITP => IMP. ITP + H2O <=> IMP + Diphosphate (R00720, EC 3.6.1.66). Catalysed by XTP/dITP diphosphohydrolase: ACRYA_0587.
alpha-D-Ribose 1-phosphate <=> D-Ribose 5-phosphate (R01057, EC 5.4.2.2). Catalysed by phosphomannomutase / phosphoglucomutase: ACRYA_0787.
XTP => Xanthosine 5'-phosphate. XTP + H2O <=> Xanthosine 5'-phosphate + Diphosphate (R02720, EC 3.6.1.66). Catalysed by XTP/dITP diphosphohydrolase: ACRYA_0587.
dIDP <=> dITP. ATP + dIDP <=> ADP + dITP (R03530, EC 2.7.4.6). Catalysed by nucleoside-diphosphate kinase: ndk.
dITP => 2'-Deoxyinosine 5'-phosphate. dITP + H2O <=> 2'-Deoxyinosine 5'-phosphate + Diphosphate (R03531, EC 3.6.1.66). Catalysed by XTP/dITP diphosphohydrolase: ACRYA_0587.
2',3'-Cyclic AMP => 3'-AMP. 2',3'-Cyclic AMP + H2O <=> 3'-AMP (R03537, EC 3.1.4.16). Catalysed by 2',3'-cyclic-nucleotide 2'-phosphodiesterase: ACRYA_1331.
3'-AMP => Adenosine. 3'-AMP + H2O <=> Adenosine + Orthophosphate (R01562, EC 3.1.3.6). Catalysed by 5'/3'-nucleotidase: umpG.
2',3'-Cyclic GMP => Guanosine 3'-phosphate. 2',3'-Cyclic GMP + H2O <=> Guanosine 3'-phosphate (R05135, EC 3.1.4.16). Catalysed by 2',3'-cyclic-nucleotide 2'-phosphodiesterase: ACRYA_1331.
Guanosine 3'-phosphate => Guanosine. Guanosine 3'-phosphate + H2O <=> Guanosine + Orthophosphate (R02148, EC 3.1.3.6). Catalysed by 5'/3'-nucleotidase: umpG.
Sulfate => Adenylyl sulfate. ATP + Sulfate <=> Diphosphate + Adenylyl sulfate (R00529, EC 2.7.7.4). Catalysed by sulfate adenylyltransferase subunit 1: cysN (ACRYA_0032); sulfate adenylyltransferase subunit 2: cysD (ACRYA_0031).
Adenylyl sulfate => P1,P4-Bis(5'-adenosyl)tetraphosphate. Adenylyl sulfate + ATP <=> Sulfate + P1,P4-Bis(5'-adenosyl)tetraphosphate (R01618, EC 2.7.7.53). Catalysed by ATP adenylyltransferase: ACRYA_0625.

Modules complete in this genome:
Adenine ribonucleotide biosynthesis, IMP => ADP,ATP (M00049)
Guanine ribonucleotide biosynthesis, IMP => GDP,GTP (M00050)
Deoxyribonucleotide biosynthesis, ADP/GDP/CDP/UDP => dATP/dGTP/dCTP/dUTP (M00053)
PRPP biosynthesis, ribose-5P => PRPP (M00005)
